Lipopolysaccharide biosynthesis in unclassified Christensenellaceae-Catabacteriaceae (metagenomic species pangenome msp_0592)
Subsystem of Gut microbiome atlas model msp_0592, a genome-scale metabolic model of unclassified Christensenellaceae-Catabacteriaceae (metagenomic species pangenome msp_0592). It holds 3 reactions.
The model file names no subsystems; reactions are grouped by the subsystem or pathway that their identifiers have in BiGG, VMH, KEGG or MetaCyc, so a group may be only a fragment of its pathway.

1. 2-Dehydro-3-deoxy-D-octonate-8-phosphate (rxn02331), EC 2.5.1.55, 4.1.2.16
   H2O + Phosphoenolpyruvate + D-Arabinose5-phosphate → Phosphate + H+ + 3-Deoxy-D-manno-octulosonate8-phosphate  (cytosol)

2. D-glycero-D-manno-hepose 1-phosphate adenyltransferase (rxn03916), EC 2.7.-.-, 2.7.7.-
   ATP + D-Glycero-D-manno-heptose1-phosphate ⇌ PPi + ADP-D-glycero-D-manno-heptose  (cytosol)

3. D-glycero-D-manno-heptose 7-phosphate kinase (rxn03918), EC 2.7.-.-, 2.7.1.-
   ATP + D-Glycero-D-manno-heptose7-phosphate → ADP + D-Glycero-D-manno-heptose1-7-bisphosphate  (cytosol)